Glutathione biosynthesis in Methylophaga thiooxydans DMS010

Class: Sulfur metabolism. Proteins placed by automatic annotation (unreviewed entries).

Sub-pathway: glutathione from L-cysteine and L-glutamate
Step 2 of 2: glutathione synthase (EC 6.3.2.3). Genes: gshB (MDMS009_1427, C0N5M2)
  gamma-L-glutamyl-L-cysteine + glycine + ATP = glutathione + ADP + phosphate + H(+) [RHEA:13557]
